L-threonine biosynthesis in Sphingobacterium athyrii

Class: Amino-acid biosynthesis. Proteins placed by automatic annotation (unreviewed entries).

Sub-pathway: L-threonine from L-aspartate
Step 1 of 5: aspartate kinase (EC 2.7.2.4). Genes: DCO56_13455 (A0A363NU53), DCO56_08010 (A0A363NVY7)
  L-aspartate + ATP = 4-phospho-L-aspartate + ADP [RHEA:23776]
Step 1 of 5: aspartate kinase (EC 2.7.2.4); homoserine dehydrogenase (EC 1.1.1.3). Genes: DCO56_26650 (A0A363NKP9)
  L-aspartate + ATP = 4-phospho-L-aspartate + ADP [RHEA:23776]
  L-homoserine + NAD(+) = L-aspartate 4-semialdehyde + NADH + H(+) [RHEA:15757]
  L-homoserine + NADP(+) = L-aspartate 4-semialdehyde + NADPH + H(+) [RHEA:15761]
Step 2 of 5: aspartate-semialdehyde dehydrogenase (EC 1.2.1.11). Genes: asd (DCO56_15460, A0A363NR93)
  L-aspartate 4-semialdehyde + phosphate + NADP(+) = 4-phospho-L-aspartate + NADPH + H(+) [RHEA:24284]
Step 3 of 5: homoserine dehydrogenase (EC 1.1.1.3). Genes: DCO56_01935 (A0A363NYL9)
  L-homoserine + NADP(+) = L-aspartate 4-semialdehyde + NADPH + H(+) [RHEA:15761]
Step 4 of 5: homoserine kinase (EC 2.7.1.39). Genes: thrB (DCO56_26655, A0A363NL69)
  L-homoserine + ATP = O-phospho-L-homoserine + ADP + H(+) [RHEA:13985]
